Clusters of the STRING functional association network
Organism: Caballeronia sordidicola

Branched-chain amino acid ATP-binding cassette transporter, and Branched-chain amino acid transport: DFH23_05215; DFH23_05214; DFH23_05213; DFH23_05212; DFH23_05211
Receptor family ligand binding region, and Branched-chain amino acid transport: DFH23_03418; DFH23_03417; DFH23_03416; DFH23_03415; DFH23_03414
Branched-chain amino acid transport, and Leucine binding: DFH23_07792; DFH23_07791; DFH23_07790; DFH23_07789; DFH23_07788
Branched-chain amino acid ATP-binding cassette transporter, and Branched-chain amino acid transport: GCA_000729995_00458; GCA_000729995_00459; GCA_000729995_00460; GCA_000729995_00461; GCA_000729995_00462
Branched-chain amino acid transport, and Periplasmic binding protein domain: DFH23_01235; DFH23_01236; DFH23_01237; DFH23_01238; DFH23_01297
Branched-chain amino acid transport, and Periplasmic binding protein domain: GCA_000729995_03118; GCA_000729995_03119; GCA_000729995_03120; GCA_000729995_03121; GCA_000729995_03122
Leucine binding, and Branched-chain amino acid transport: DFH23_04216; DFH23_04217; DFH23_04218; DFH23_04219; DFH23_04220
Periplasmic binding protein, and Branched-chain amino acid transport: DFH23_06476; DFH23_06477; DFH23_06478; DFH23_06479; DFH23_06480
Branched-chain amino acid transport, and Periplasmic binding protein domain: DFH23_04211; DFH23_04212; DFH23_04213; DFH23_04214; DFH23_04215
Mixed, incl. Periplasmic binding protein, and CoA-ligase activity: DFH23_07495; DFH23_07494; DFH23_07493; DFH23_07492; DFH23_07491; DFH23_07490
Mixed, incl. Branched-chain amino acid transport, and Amide binding: DFH23_05931; DFH23_05932; DFH23_05933; DFH23_05934; DFH23_05936; DFH23_05937; GCA_000729995_01683; GCA_000729995_01684; GCA_000729995_01685; GCA_000729995_01686; GCA_000729995_01687; GCA_000729995_01688; GCA_000729995_01689; GCA_000729995_01690; DFH23_00909; DFH23_00910; DFH23_00911; DFH23_00912; DFH23_00913; DFH23_05442; DFH23_05443; DFH23_05444; DFH23_05445; DFH23_05446; DFH23_05447; DFH23_05449
Mixed, incl. Amide binding, and Branched-chain amino acid transport: DFH23_05931; DFH23_05932; DFH23_05933; DFH23_05934; DFH23_05936; DFH23_05937; GCA_000729995_01683; GCA_000729995_01684; GCA_000729995_01685; GCA_000729995_01686; GCA_000729995_01687; GCA_000729995_01688; GCA_000729995_01689; GCA_000729995_01690; DFH23_00909; DFH23_00910; DFH23_00911; DFH23_00912; DFH23_00913
Mixed, incl. Amide binding, and Positive regulation of hydrolase activity: DFH23_05931; DFH23_05932; DFH23_05933; DFH23_05934; DFH23_05936; DFH23_05937; DFH23_00909; DFH23_00910; DFH23_00911; DFH23_00912; DFH23_00913
Mixed, incl. Positive regulation of hydrolase activity, and Amide binding: DFH23_05931; DFH23_05932; DFH23_05933; DFH23_05934; DFH23_05936; DFH23_05937
Branched-chain amino acid ATP-binding cassette transporter, and Branched-chain amino acid transport: DFH23_00909; DFH23_00910; DFH23_00911; DFH23_00912; DFH23_00913
ABC transporter, and Branched-chain amino acid transport: GCA_000729995_01683; GCA_000729995_01684; GCA_000729995_01685; GCA_000729995_01686; GCA_000729995_01687
Branched-chain amino acid transport, and Amide binding: DFH23_05443; DFH23_05444; DFH23_05445; DFH23_05446; DFH23_05447
Mixed, incl. Asparaginase, which is found in various plant, animal and bacterial cells, catalyses the deamination of asparagine to yield aspartic acid and an ammonium ion, resulting in a depletion of free circulatory asparagine in plasma PUBMED:3026924. The ..., and Leucine catabolic process: DFH23_08431; DFH23_08430; DFH23_08428; DFH23_08427; DFH23_08426
Mixed, incl. Sulfite exporter TauE/SafE, and EamA-like transporter family: GCA_000729995_08828; GCA_000729995_08829; GCA_000729995_08830; GCA_000729995_08831; GCA_000729995_08832; GCA_000729995_08833
Isoprenoid biosynthetic process, and histidine-tRNA ligase activity: BSU04_30910; DFH23_01818; hisS; ispG; DFH23_05091; ubiA; ispE; dxs; DFH23_04833; ispF; ispD; DFH23_03420; ispH; DFH23_00529; ispH-2; GCA_000729995_06480; DFH23_02732; DFH23_02731; dxr; DFH23_02729
Carbohydrate transport, and Branched-chain amino acid transport system / permease component: GCA_000729995_01714; GCA_000729995_01715; GCA_000729995_01716; GCA_000729995_01717; GCA_000729995_01737; GCA_000729995_01738; GCA_000729995_01739; GCA_000729995_01740; DFH23_08274; DFH23_08275; DFH23_08276; DFH23_08277; DFH23_09002; DFH23_09003; DFH23_09004; DFH23_03079; DFH23_03078; DFH23_03077; DFH23_02201; DFH23_02200; GCA_000729995_03462; GCA_000729995_03463; GCA_000729995_03464; GCA_000729995_03465; GCA_000729995_03466; GCA_000729995_03467; DFH23_07687; DFH23_07688; DFH23_07689; DFH23_07986; DFH23_07985; DFH23_07984; DFH23_07983; DFH23_00204; DFH23_00205; DFH23_00206; DFH23_00207; DFH23_05634; xylG; DFH23_05636; DFH23_01923; DFH23_01921; rbsA-2; GCA_000729995_06845; DFH23_06467; GCA_000729995_07131; GCA_000729995_07132; GCA_000729995_07133; GCA_000729995_07518; GCA_000729995_07519; GCA_000729995_07520
Pentose transmembrane transport, and Branched-chain amino acid transport system / permease component: GCA_000729995_01737; GCA_000729995_01738; GCA_000729995_01739; GCA_000729995_01740; DFH23_08274; DFH23_08275; DFH23_08276; DFH23_08277; DFH23_09002; DFH23_09003; DFH23_09004; DFH23_03079; DFH23_03078; DFH23_03077; DFH23_02201; DFH23_02200; GCA_000729995_03462; GCA_000729995_03463; GCA_000729995_03464; GCA_000729995_03465; GCA_000729995_03466; GCA_000729995_03467; DFH23_07687; DFH23_07688; DFH23_07689; DFH23_07986; DFH23_07985; DFH23_07984; DFH23_07983; DFH23_00204; DFH23_00205; DFH23_00206; DFH23_00207; DFH23_05634; xylG; DFH23_05636; GCA_000729995_06845; DFH23_06467; GCA_000729995_07131; GCA_000729995_07132; GCA_000729995_07133; GCA_000729995_07518; GCA_000729995_07519; GCA_000729995_07520
Pentose transmembrane transport, and Branched-chain amino acid transport system / permease component: GCA_000729995_01737; GCA_000729995_01738; GCA_000729995_01739; GCA_000729995_01740; DFH23_08274; DFH23_08275; DFH23_08276; DFH23_08277; DFH23_09002; DFH23_09003; DFH23_09004; DFH23_03079; DFH23_03078; DFH23_03077; DFH23_02201; DFH23_02200; DFH23_07687; DFH23_07688; DFH23_07689; DFH23_07986; DFH23_07985; DFH23_07984; DFH23_07983; DFH23_00204; DFH23_00205; DFH23_00206; DFH23_00207; DFH23_05634; xylG; DFH23_05636; GCA_000729995_06845; DFH23_06467; GCA_000729995_07131; GCA_000729995_07132; GCA_000729995_07133; GCA_000729995_07518; GCA_000729995_07519; GCA_000729995_07520
Pentose transmembrane transport, and Branched-chain amino acid transport system / permease component: DFH23_08274; DFH23_08275; DFH23_08276; DFH23_08277; DFH23_02201; DFH23_02200; DFH23_07687; DFH23_07688; DFH23_07689; DFH23_07986; DFH23_07985; DFH23_07984; DFH23_07983; DFH23_00204; DFH23_00205; DFH23_00206; DFH23_00207; DFH23_05634; xylG; DFH23_05636; GCA_000729995_06845; DFH23_06467; GCA_000729995_07131; GCA_000729995_07132; GCA_000729995_07133; GCA_000729995_07518; GCA_000729995_07519; GCA_000729995_07520
Isoprenoid biosynthetic process, and CDP-diacylglycerol biosynthetic process: DFH23_05091; ubiA; ispE; dxs; DFH23_04833; ispF; ispD; DFH23_00529; ispH-2; GCA_000729995_06480; DFH23_02732; DFH23_02731; dxr; DFH23_02729
D-xylose transmembrane transport, and Branched-chain amino acid transport system / permease component: DFH23_08274; DFH23_08275; DFH23_08276; DFH23_08277; DFH23_07687; DFH23_07688; DFH23_07689; DFH23_00204; DFH23_00205; DFH23_00206; DFH23_00207; DFH23_05634; xylG; DFH23_05636; GCA_000729995_06845; GCA_000729995_07518; GCA_000729995_07519; GCA_000729995_07520
D-xylose transmembrane transport, and Branched-chain amino acid transport system / permease component: DFH23_08274; DFH23_08275; DFH23_08276; DFH23_08277; DFH23_07687; DFH23_07688; DFH23_07689; DFH23_05634; xylG; DFH23_05636; GCA_000729995_07518; GCA_000729995_07519; GCA_000729995_07520
D-xylose transmembrane transport, and Branched-chain amino acid transport system / permease component: DFH23_08274; DFH23_08275; DFH23_08276; DFH23_08277; GCA_000729995_07518; GCA_000729995_07519; GCA_000729995_07520
D-xylose transmembrane transport, and Branched-chain amino acid transport system / permease component: DFH23_07687; DFH23_07688; DFH23_07689; DFH23_05634; xylG; DFH23_05636
Isoprene biosynthesis: ispE; dxs; ispF; ispD; ispH-2
Periplasmic binding protein domain, and Pentose transmembrane transporter activity: DFH23_00204; DFH23_00205; DFH23_00206; DFH23_00207; GCA_000729995_06845
Pentose transmembrane transporter activity, and Periplasmic binding protein domain: DFH23_02201; DFH23_02200; DFH23_06467; GCA_000729995_07131; GCA_000729995_07132; GCA_000729995_07133
Mixed, incl. Sugar transport, and Branched-chain amino acid transport system / permease component: GCA_000729995_01737; GCA_000729995_01738; GCA_000729995_01739; GCA_000729995_01740; DFH23_03079; DFH23_03078; DFH23_03077
Pentose transmembrane transporter activity, and Periplasmic binding protein domain: GCA_000729995_03462; GCA_000729995_03463; GCA_000729995_03464; GCA_000729995_03465; GCA_000729995_03466; GCA_000729995_03467
Mixed, incl. Pentose transmembrane transporter activity, and Periplasmic binding protein domain: GCA_000729995_01714; GCA_000729995_01715; GCA_000729995_01716; GCA_000729995_01717; DFH23_01923; DFH23_01921; rbsA-2
Mixed, incl. D-xylose transmembrane transport, and Periplasmic binding protein domain: DFH23_09013; DFH23_09014; DFH23_09015; GCA_000729995_03033; GCA_000729995_09110; GCA_000729995_09111; GCA_000729995_09112
Pentose transmembrane transporter activity, and Periplasmic binding protein domain: GCA_000729995_05607; GCA_000729995_05608; GCA_000729995_05609; GCA_000729995_09085; GCA_000729995_09086; GCA_000729995_09087
Pentose transmembrane transporter activity, and Periplasmic binding protein domain: rbsA; DFH23_01481; DFH23_01482; DFH23_09269; DFH23_09270; DFH23_09271
Mixed, incl. ABC transporter, and Periplasmic binding protein domain: GCA_000729995_00925; GCA_000729995_00926; GCA_000729995_00927; GCA_000729995_00928; DFH23_02443; DFH23_02442; DFH23_02441
Mixed, incl. Sugar transport, and Periplasmic binding protein domain: GCA_000729995_04996; DFH23_00570; araG; DFH23_00572; DFH23_06471; DFH23_06472; DFH23_06468
